A KEGG organism pathway
Organism: Tatumella ptyseos (Prokaryotes > Bacteria > Enterobacteria > Tatumella)
Derived from the reference map by orthology, which does not show that the pathway is active here.

Genes
- chb_2 (NCTC11468_01188): Chitobiase precursor [K12373; EC 3.2.1.52]

Name of this pathway: Other glycan degradation - Tatumella ptyseos
KEGG pathway tpty00511
Class: Metabolism > Glycan biosynthesis and metabolism
